A KEGG organism pathway
Organism: Paraburkholderia graminis (Prokaryotes > Bacteria > Betaproteobacteria > Paraburkholderia)
Projected from a reference pathway through KEGG orthologs, so not all of it need apply to this organism.

Reaction sequence 1:
Step 1: Phosphatidate => CDP-diacylglycerol. CTP + Phosphatidate <=> Diphosphate + CDP-diacylglycerol (R01799, EC 2.7.7.41). Catalysed by phosphatidate cytidylyltransferase: CUJ91_10230.
Step 2: CDP-diacylglycerol => Phosphatidylserine. CDP-diacylglycerol + L-Serine <=> CMP + Phosphatidylserine (R01800, EC 2.7.8.8). Catalysed by CDP-diacylglycerol---serine O-phosphatidyltransferase: pssA (CUJ91_05810).
Step 3: Phosphatidylserine => Phosphatidylethanolamine. Phosphatidylserine <=> Phosphatidylethanolamine + CO2 (R02055, EC 4.1.1.65). Catalysed by phosphatidylserine decarboxylase: CUJ91_05805, CUJ91_20310.

Further reactions:
* Phosphatidylcholine => Phosphatidate. Phosphatidylcholine + H2O <=> Phosphatidate + Choline (R01310, EC 3.1.4.4). Catalysed by phospholipase D1/2: CUJ91_23405.
* 1,2-Diacyl-sn-glycerol => Phosphatidate. ATP + 1,2-Diacyl-sn-glycerol <=> ADP + Phosphatidate (R02240, EC 2.7.1.107). Catalysed by diacylglycerol kinase (ATP): CUJ91_03585, CUJ91_05755.
* Phosphatidylcholine => Choline phosphate + 1,2-Diacyl-sn-glycerol. Phosphatidylcholine + H2O <=> 1,2-Diacyl-sn-glycerol + Choline phosphate (R01312, EC 3.1.4.3). Catalysed by phospholipase C: CUJ91_12180, CUJ91_24175, CUJ91_26890, CUJ91_29065, CUJ91_29740, CUJ91_31405.
* sn-Glycero-3-phosphocholine => sn-Glycerol 3-phosphate + Choline. sn-Glycero-3-phosphocholine + H2O <=> Choline + sn-Glycerol 3-phosphate (R01030, EC 3.1.4.46). Catalysed by glycerophosphoryl diester phosphodiesterase: CUJ91_01545.
* sn-Glycerol 3-phosphate <=> Glycerone phosphate. sn-Glycerol 3-phosphate + NAD+ <=> Glycerone phosphate + NADH + H+ (R00842, EC 1.1.1.94). Catalysed by glycerol-3-phosphate dehydrogenase (NAD(P)+): CUJ91_01675.
* 1-Acyl-sn-glycerol 3-phosphate => Phosphatidate. Phosphatidate + CoA <=> 1-Acyl-sn-glycerol 3-phosphate + Acyl-CoA (R02241, EC 2.3.1.51). Catalysed by 1-acyl-sn-glycerol-3-phosphate acyltransferase: CUJ91_02365, CUJ91_03355.
* sn-Glycerol 3-phosphate <=> Glycerone phosphate. sn-Glycerol 3-phosphate + NADP+ <=> Glycerone phosphate + NADPH + H+ (R00844, EC 1.1.1.94). Catalysed by glycerol-3-phosphate dehydrogenase (NAD(P)+): CUJ91_01675.
* sn-Glycerol 3-phosphate <=> Glycerone phosphate. sn-Glycerol 3-phosphate + FAD <=> Glycerone phosphate + FADH2 (R00848, EC 1.1.5.3). Catalysed by glycerol-3-phosphate dehydrogenase: CUJ91_14990.
* sn-Glycerol 3-phosphate => 1-Acyl-sn-glycerol 3-phosphate. Acyl phosphate + sn-Glycerol 3-phosphate <=> 1-Acyl-sn-glycerol 3-phosphate + Orthophosphate (R12241, EC 2.3.1.275). Catalysed by acyl phosphate:glycerol-3-phosphate acyltransferase: CUJ91_14440.
* Phosphatidylethanolamine => Phosphatidate. Phosphatidylethanolamine + H2O <=> Ethanolamine + Phosphatidate (R02051, EC 3.1.4.4). Catalysed by phospholipase D1/2: CUJ91_23405.
* Phosphatidylethanolamine => Ethanolamine phosphate + 1,2-Diacyl-sn-glycerol. Phosphatidylethanolamine + H2O <=> 1,2-Diacyl-sn-glycerol + Ethanolamine phosphate (R02052, EC 3.1.4.3). Catalysed by phospholipase C: CUJ91_12180, CUJ91_24175, CUJ91_26890, CUJ91_29065, CUJ91_29740, CUJ91_31405.
* Ethanolamine <=> Acetaldehyde. Ethanolamine <=> Acetaldehyde + Ammonia (R00749, EC 4.3.1.7). Catalysed by ethanolamine ammonia-lyase large subunit: CUJ91_00080; ethanolamine ammonia-lyase small subunit: CUJ91_00085.
* sn-Glycero-3-phosphoethanolamine => Ethanolamine + sn-Glycerol 3-phosphate. sn-Glycero-3-phosphoethanolamine + H2O <=> Ethanolamine + sn-Glycerol 3-phosphate (R01470, EC 3.1.4.46). Catalysed by glycerophosphoryl diester phosphodiesterase: CUJ91_01545.
* CDP-diacylglycerol => Phosphatidate. CDP-diacylglycerol + H2O <=> CMP + Phosphatidate (R01797, EC 3.6.1.26). Catalysed by CDP-diacylglycerol pyrophosphatase: CUJ91_21740.
* CDP-diacylglycerol => Phosphatidylglycerophosphate. CDP-diacylglycerol + sn-Glycerol 3-phosphate <=> CMP + Phosphatidylglycerophosphate (R01801, EC 2.7.8.5). Catalysed by CDP-diacylglycerol---glycerol-3-phosphate 3-phosphatidyltransferase: pgsA (CUJ91_12885).
* Phosphatidylglycerophosphate => Phosphatidylglycerol. Phosphatidylglycerophosphate + H2O <=> Phosphatidylglycerol + Orthophosphate (R02029, EC 3.1.3.27). Catalysed by phosphatidylglycerophosphatase A: CUJ91_15365.
* Phosphatidylglycerol => 1,2-Diacyl-sn-glycerol + 1,2-Diacyl-sn-glycerol. Phosphatidylglycerol + H2O <=> 1,2-Diacyl-sn-glycerol + sn-Glycerol 3-phosphate (R02027, EC 3.1.4.3). Catalysed by phospholipase C: CUJ91_12180, CUJ91_24175, CUJ91_26890, CUJ91_29065, CUJ91_29740, CUJ91_31405.
* Phosphatidylglycerol => Cardiolipin. 2 Phosphatidylglycerol <=> Cardiolipin + Glycerol (R07390, EC 2.7.8.-). Catalysed by cardiolipin synthase A/B: CUJ91_02245, cls (CUJ91_10330).
* Phosphatidylglycerol => Cardiolipin. Phosphatidylglycerol + Phosphatidylethanolamine <=> Cardiolipin + Ethanolamine (R11062, EC 2.7.8.-). Catalysed by cardiolipin synthase C: CUJ91_03235, CUJ91_13185.

Name of this pathway: Glycerophospholipid metabolism - Paraburkholderia graminis
KEGG pathway pgp00564
Class: Metabolism > Lipid metabolism

Modules complete in this genome:
* Phosphatidylethanolamine (PE) biosynthesis, PA => PS => PE (M00093)
